L-methionine biosynthesis via salvage pathway in Thalassoglobus polymorphus

Class: Amino-acid biosynthesis. Proteins placed by automatic annotation (unreviewed entries).

Sub-pathway: L-methionine from S-methyl-5-thio-alpha-D-ribose 1-phosphate
Step 1 of 6: S-methyl-5-thioribose-1-phosphate isomerase (EC 5.3.1.23). Genes: mtnA (Mal48_17740, A0A517QLV3)
  5-(methylsulfanyl)-alpha-D-ribose 1-phosphate = 5-(methylsulfanyl)-D-ribulose 1-phosphate [RHEA:19989]
